Organism: Aegilops tauschii
Source: MapMan bin assignment (PLAZA 5.0)

Homogalacturonan (41):
AET1Gv20473800, AET1Gv20566300, AET1Gv20640200, AET1Gv20819400, AET1Gv21045400, AET2Gv20175600, AET2Gv20176500, AET2Gv20180900, AET2Gv20201100, AET2Gv20238200, AET2Gv20238700, AET2Gv20270900, AET2Gv20271000, AET2Gv20360200, AET2Gv20695500, AET2Gv20723800, AET2Gv20732200, AET2Gv21150100, AET3Gv20139300, AET3Gv20397900, AET3Gv20561000, AET3Gv20741300, AET3Gv20913900, AET3Gv21237600, AET4Gv20006500,
AET4Gv20050200, AET4Gv20306100, AET4Gv20457900, AET4Gv20492200, AET4Gv20678100, AET5Gv20134100, AET5Gv20238800, AET5Gv20375100, AET5Gv20526500, AET5Gv20734200, AET5Gv21043500, AET6Gv20854100, AET6Gv20854200, AET6Gv20866300, AET7Gv20396600, AET7Gv20797300

Rhamnogalacturonan I (40):
AET7Gv20567400, AET4Gv20555000, AET5Gv20367600, AET7Gv20892500, AET3Gv21215200, AET5Gv20761600, AET3Gv20516900, AET6Gv20750100, AET6Gv20462200, AET4Gv20684100, AET2Gv20196800, AET4Gv20304400, AET5Gv20593900, AET1Gv20867200, AET2Gv21155600, AET6Gv20635400, AET6Gv20700800, AET4Gv20308300, AET4Gv20559500, AET3Gv20205400, AET7Gv20535100, AET5Gv20353700, AET1Gv20851000, AET4Gv20039900, AET4Gv20153000,
AET2Gv20810600, AET4Gv20271700, AET1Gv20052700, AET4Gv20268400, AET4Gv20695400, AET1Gv20815200, AET2Gv20424900, AET4Gv20628600, AET2Gv20833000, AET7Gv20964700, AET1Gv20111200, AET3Gv21105100, AET1Gv20646400, AET4Gv20467500, AET5Gv20373200

Rhamnogalacturonan II (4):
AET2Gv20197000, AET1Gv20589500, AET6Gv20343400, AET1Gv20945500

Xylogalacturonan (2):
AET5Gv20114400 AET6Gv20586500

Modification and degradation (29):
AET1Gv20070900 AET1Gv20308500 AET1Gv20530100 AET1Gv20991600 AET2Gv20032300 AET2Gv20314100 AET2Gv20843800 AET2Gv20936800 AET2Gv20962100 AET3Gv20562400 AET3Gv20727100 AET3Gv21244400 AET3Gv21245300 AET4Gv20204300 AET5Gv20737700 AET5Gv20940400 AET5Gv21063500 AET5Gv21063600 AET5Gv21119400 AET5Gv21119500 AET5Gv21179900 AET6Gv20030700 AET6Gv20359000 AET6Gv20458400 AET6Gv20687000
AET6Gv20944500 AET7Gv20087100 AET7Gv20233000 AET7Gv20887500

MapMan bin: Cell wall organisation > pectin
Identifier: 21.3
Parent bin: Cell wall organisation
Child terms with annotated genes: Cell wall organisation > pectin > homogalacturonan (41); Cell wall organisation > pectin > rhamnogalacturonan I (40); Cell wall organisation > pectin > rhamnogalacturonan II (4); Cell wall organisation > pectin > xylogalacturonan (2); Cell wall organisation > pectin > modification and degradation (29)
